Gemmobacter-aquarius (paromita98/RECONSTRUCTION-OF-GENOME-SCALE-METABOLIC-MODEL): glyphosate degradation III
Organism: Paragemmobacter aquarius
7 reactions and 2 genes.

reaction | equation | compartment | EC | gene rule | PMID
diphosphate phosphohydrolase | H2O + PPi => 2 Phosphate + H+ | cytosol | 3.6.1.1 | - | -
Triphosphate phosphohydrolase | H2O + Triphosphate => PPi + Phosphate + H+ | cytosol | 3.6.1.1 | - | -
ATP:ribose-1,5-bisphosphate phosphotransferase | ATP + Ribose 1,5-bisphosphate <=> H+ + ADP + PRPP | cytosol | 2.7.4.23 | - | -
AMP:diphosphate phospho-D-ribosyltransferase | Adenine + PRPP => PPi + H+ + AMP | cytosol | 2.4.2.7 | NZ_CP028918_1_2395197_2395736 | -
GMP:diphosphate 5-phospho-alpha-D-ribosyltransferase | PRPP + Guanine => PPi + H+ + GMP | cytosol | 2.4.2.22 | NZ_CP028918_1_1544379_1543876 or NZ_CP028918_1_2395197_2395736 | -
1-(5'-Phosphoribosyl)-5-amino-4-imidazolecarboxamide:pyrophosphate phosphoribosyltransferase | PRPP + 5-Amino-4-imidazolecarboxyamide => PPi + H+ + AICAR | cytosol | 2.4.2.7 | NZ_CP028918_1_2395197_2395736 | -
adenine phosphoribosyltransferase | PPi + H+ + AICAR <=> PRPP + C04051 | cytosol | 2.4.2.7 | NZ_CP028918_1_2395197_2395736 | -